A KEGG organism pathway
Organism: Paenibacillus urinalis (Prokaryotes > Bacteria > Bacilli > Paenibacillus)
Genes are placed on KEGG's reference pathway by orthology. The organism may not use every step.

## Reaction sequence 1
(1) D-Glucose 1-phosphate => dTDP-glucose. dTTP + D-Glucose 1-phosphate <=> Diphosphate + dTDP-glucose (R02328, EC 2.7.7.24). Catalysed by glucose-1-phosphate thymidylyltransferase: PUW25_05600, PUW25_20595.
(2) dTDP-glucose => dTDP-4-oxo-6-deoxy-D-glucose. dTDP-glucose <=> dTDP-4-oxo-6-deoxy-D-glucose + H2O (R06513, EC 4.2.1.46). Catalysed by dTDP-glucose 4,6-dehydratase: rfbB (PUW25_05610), rfbB (PUW25_22465).
(3) dTDP-4-oxo-6-deoxy-D-glucose <=> dTDP-4-dehydro-beta-L-rhamnose (R06514, EC 5.1.3.13). Catalysed by dTDP-4-dehydrorhamnose 3,5-epimerase: rfbC (PUW25_05605), rfbC (PUW25_22470).
(4) dTDP-4-dehydro-beta-L-rhamnose => dTDP-L-rhamnose. dTDP-L-rhamnose + NADP+ <=> dTDP-4-dehydro-beta-L-rhamnose + NADPH + H+ (R02777, EC 1.1.1.133). Catalysed by dTDP-4-dehydrorhamnose reductase: PUW25_20530, rfbD (PUW25_22460).

## Further reactions
* UDP-glucose => UDP-glucuronate. UDP-glucose + H2O + 2 NAD+ <=> UDP-glucuronate + 2 NADH + 2 H+ (R00286, EC 1.1.1.22). Catalysed by UDPglucose 6-dehydrogenase: PUW25_05615.
* UDP-N-acetyl-alpha-D-glucosamine => UDP-N-acetyl-2-amino-2-deoxy-D-glucuronate. UDP-N-acetyl-alpha-D-glucosamine + 2 NAD+ + H2O <=> UDP-N-acetyl-2-amino-2-deoxy-D-glucuronate + 2 NADH + 2 H+ (R00421, EC 1.1.1.136). Catalysed by UDP-N-acetyl-D-glucosamine dehydrogenase: PUW25_17835.
* UDP-N-acetyl-2-amino-2-deoxy-D-glucuronate => UDP-2-acetamido-2-deoxy-alpha-D-ribo-hex-3-uluronate. UDP-N-acetyl-2-amino-2-deoxy-D-glucuronate + NAD+ <=> UDP-2-acetamido-2-deoxy-alpha-D-ribo-hex-3-uluronate + NADH + H+ (R10140, EC 1.1.1.335). Catalysed by UDP-N-acetyl-2-amino-2-deoxyglucuronate dehydrogenase: PUW25_00915.
* UDP-N-acetyl-alpha-D-glucosamine <=> UDP-N-acetyl-D-mannosamine (R00420, EC 5.1.3.14). Catalysed by UDP-N-acetylglucosamine 2-epimerase (non-hydrolysing): wecB (PUW25_09385), wecB (PUW25_20540), wecB (PUW25_22900).
* D-Glucose 1-phosphate <=> UDP-glucose. UTP + D-Glucose 1-phosphate <=> Diphosphate + UDP-glucose (R00289, EC 2.7.7.9). Catalysed by UTP--glucose-1-phosphate uridylyltransferase: galU (PUW25_05570), galU (PUW25_15190).
* N-Acetyl-alpha-D-glucosamine 1-phosphate => UDP-N-acetyl-alpha-D-glucosamine. UTP + N-Acetyl-alpha-D-glucosamine 1-phosphate <=> Diphosphate + UDP-N-acetyl-alpha-D-glucosamine (R00416, EC 2.7.7.23). Catalysed by bifunctional UDP-N-acetylglucosamine pyrophosphorylase / glucosamine-1-phosphate N-acetyltransferase: glmU (PUW25_00180).

This pathway is O-Antigen nucleotide sugar biosynthesis - Paenibacillus urinalis.
KEGG pathway pui00541
Class: Metabolism > Glycan biosynthesis and metabolism

## Modules complete in this genome
* dTDP-L-Rha biosynthesis, Glc-1P => dTDP-L-Rha (M00793)
